Organism: Spirodela polyrhiza
Source: SpirodelaCyc enzyme list, placed on PMN pathways by enzyme name (computationally predicted pathway/genome database)

Reactions in order:
1. S-adenosyl-L-methionine + uroporphyrinogen-III => H+ + S-adenosyl-L-homocysteine + precorrin-1 (EC 2.1.1.107)
   enzyme: S-adenosyl-L-methionine:uroporphyrinogen-III C-methyltransferase, encoded by SPIPO21G0042500
2. S-adenosyl-L-methionine + precorrin-1 => S-adenosyl-L-homocysteine + precorrin-2 (EC 2.1.1.107)
   enzyme: S-adenosyl-L-methionine:precorrin-1 C-methyltransferase, encoded by SPIPO21G0042500
3. precorrin-2 + NAD+ => 2 H+ + sirohydrochlorin + NADH (EC 1.3.1.76)
   no enzyme is linked to this step in the database
4. sirohydrochlorin + Fe2+ => 2 H+ + siroheme (EC 4.99.1.4)
   enzyme: sirohydrochlorin ferrochelatase, encoded by SPIPO20G0018200, SPIPO20G0018100

Genes (3): SPIPO21G0042500, SPIPO20G0018200, SPIPO20G0018100

This is the pathway siroheme biosynthesis

Identifier: PWY-5194
Pathway class: Porphyrin Compound Biosynthesis
Linked pathways: uroporphyrinogen-III -> tetrapyrrole biosynthesis I (from glutamate)
Evidence in the reference record: experimental

Summary (from the reference record of this pathway):
General background: Siroheme is an iron-containing isobacteriochlorin, a modified tetrapyrrole similar in structure to both heme and chlorophyll that was discovered in 1973 [PMID 4583265]. Siroheme is covalently coupled to an iron-sulfur cluster ([FeS]) to form an electronically integrated metallo-cofactor for delivering electrons to substrate. Siroheme biosynthesis starts by the same route as other tetrapyrroles (see tetrapyrrole biosynthesis I (from glutamate)) and branches out on the intermediate uroporphyrinogen-III. Methylation of uroporphyrinogen-III directs it toward siroheme biosynthesis (this pathway), a heme-like prosthetic group that is found in only two but indispensable plant enzymes, sulfite and nitrite reductases [PMID 9006913]. On the other side decarboxylation of uroporphyrinogen-III results in chlorophyllide a biosynthesis I (aerobic, light-dependent) [PMID 14633982] and/or heme biosynthesis II (anaerobic) [PMID 17416636]. About the pathway: For siroheme synthesis, methylation occurs at positions 2 and 7, forming dihydrosirohydrochlorin (also known as precorrin-2) [PMID 8953249] [PMID 9006913]. The enzyme that catalyzes this reaction(s), uroporphyrin III methyltransferase, requires S-adenosyl-L-methionine as a methyl donor, and has been located in the chloroplast which coincides with the localization of other tetrapyrrole biosynthetic enzymes as well as sulfite and nitrite reductase, for which siroheme constitutes a prosthetic group. For instance, through nitrate metabolism many diverse responses at the mRNA level in Arabidopsis thaliana have been demonstrated to occur that involve various enzymes of essential metabolic and signaling pathways [PMID 10948265]. In contrast to the trifunctional counterpart enzyme in bacteria the corresponding steps in plants are catalyzed by single enzymes [PMID 9006913]. The second step of the three step pathway to siroheme, the oxidation of precorrin-2 to sirohydrochlorin is catalyzed by precorrin-2 dehydrogenase, an enzyme that has not yet been characterized in plants. The final step, the chalation of ferrous iron to sirohydrochlorin forming siroheme is catalyzed by sirohydrochlorin ferrochelatase possessing an integral Fe-S center which has been discussed as indication to the close association with the metabolism of sulfur and iron [PMID 15545265].
